Glyoxylate and dicarboxylate metabolism in unclassified Clostridium (metagenomic species pangenome msp_1677)
Subsystem of Gut microbiome atlas model msp_1677, a genome-scale metabolic model of unclassified Clostridium (metagenomic species pangenome msp_1677). It holds 8 reactions.
The model file names no subsystems; reactions are grouped by the subsystem or pathway that their identifiers have in BiGG, VMH, KEGG or MetaCyc, so a group may be only a fragment of its pathway.

reaction | equation | compartment | EC | gene rule | PMID
Formate:NAD+ oxidoreductase | NAD + Formate => NADH + CO2 | cytosol | 1.2.1.2 | - | -
2-Phosphoglycolate phosphohydrolase | H2O + 2-Phosphoglycolate => Phosphate + H+ + Glycolate | cytosol | 3.1.3.18 | - | -
(S)-2-Hydroxy-acid:oxygen 2-oxidoreductase | O2 + Glycolate => H2O2 + Glyoxalate | cytosol | 1.1.3.15 | - | -
Glycolate:NAD+ oxidoreductase | NADH + Glyoxalate + H+ => NAD + Glycolate | cytosol | 1.1.1.26, 1.1.1.29 | - | -
(R)-Glycerate:NAD+ oxidoreductase | NADH + H+ + Tartronate semialdehyde => NAD + Glycerate | cytosol | 1.1.1.60 | - | -
(R)-Glycerate:NADP+ oxidoreductase | NADPH + H+ + Tartronate semialdehyde => NADP + Glycerate | cytosol | 1.1.1.60 | - | -
Oxalyl-CoA carboxy-lyase | H+ + Oxalyl-CoA => CO2 + Formyl-CoA | cytosol | 4.1.1.8 | - | -
L-Glutamate:ferredoxin oxidoreductase (transaminating) | 2-Oxoglutarate + L-Glutamine + 2 H+ + 2 Reducedferredoxin => 2 L-Glutamate + 2 Oxidizedferredoxin | cytosol | 1.4.7.1 | - | -